MapMan bin: Cell wall organisation > hemicellulose > xyloglucan > biosynthesis > 1,4-beta-glucan synthase (CSLC)
Species: Arabidopsis thaliana
Database: MapMan bin assignment (MapMan store resource 532)
Identifier: 21.2.1.1.1
Parent bin: Cell wall organisation > hemicellulose > xyloglucan > biosynthesis

Genes assigned to this bin (5):
- CSLC5 (Cellulose-synthase-like C5)
- CSLC6 (Cellulose-synthase-like C6)
- CSLC04 (Cellulose-synthase-like C4)
- CSLC12 (Cellulose-synthase-like C12)
- ATCSLC08 (Glycosyl transferase family 2 protein)
